A KEGG organism pathway
Organism: Phormidium sp. PBR-2020 (Prokaryotes > Bacteria > Cyanobacteriota > Phormidium)
The steps and any description are KEGG's general ones. This genome's genes are matched to them by orthology.

[Genes]
  htpG (JWS08_13220): molecular chaperone HtpG [K04079]
  JWS08_00615: tRNA-Met [K14230]
  JWS08_05755: tRNA-Ile [K14230]
  JWS08_10985: tRNA-Met [K14230]
  dnaK (JWS08_01800): molecular chaperone DnaK [K04043]
  dnaK (JWS08_16175): molecular chaperone DnaK [K04043]
  dnaK (JWS08_17095): molecular chaperone DnaK [K04043]
  groL (JWS08_14035): chaperonin GroEL [K04077; EC 5.6.1.7]
  groL (JWS08_15565): chaperonin GroEL [K04077; EC 5.6.1.7]

This pathway is Integrated stress response (ISR) signaling pathway - Phormidium sp. PBR-2020.
KEGG pathway phor04156
Class: Cellular Processes > Cell growth and death
